UDP-β-L-rhamnose biosynthesis

Organism: Saccharum spontaneum
Source: WildsugarcaneCyc enzyme list, placed on PMN pathways by enzyme name (computationally predicted pathway/genome database)

Identifier: PWY-3261
Synonyms: UDP-L-rhamnose biosynthesis
Pathway class: UDP-sugar Biosynthesis
Part of: UDP-sugars interconversion
Evidence in the reference record: computational

Summary (from the reference record of this pathway):
General Information: L-Rhamnose is a component of the plant cell wall pectic polysaccharides rhamnogalacturonan I and rhamnogalacturonan II and is also present in diverse secondary metabolites incliding anthocyanins, flavonoids and triterpenoids. Rhamnosyl transferases have been shown to utilize UDP-β-L-rhamnose as the donor substrate [PMID 1939145, 15020741], although in mung bean (Vigna radiata), both dTDP-β-L-Rhamnose and UDP-β-L-rhamnose were reported to act as sugar donors for the rhamnosylation of flavonoids [PMID 13864832]. In general UDP-D-glucose is used in plants rather than dTDP-D-glucose as a precursor in the de novo synthesis of L-rhamnose. Pathway Characteristics: Although the biosynthesis of UDP-L-rhamnose from UDP-D-glucose in Arabidopsis is thought to occur in one step through trifunctional enzymes (see reaction UDP-α-D-glucose + NADPH + H+ = UDP-L-rhamnose + NADP+ + H2O) [PMID 11554483], a second route has been postulated which presumes two enzymatic steps: first the conversion of UDP-D-glucose into UDP-4-keto-6-deoxy-L-mannose via an unidentified UDP-D-glucose-4,6-dehydratase followed by a final conversion to UDP-L-rhamnose via NRS/ER, an enzyme which has been shown to be able to catalyse in vitro the conversion of UDP-4-keto-6-deoxy-L-mannose into UDP-L-rhamnose [PMID 15020741]. To date RHM1 (a paralog of MUM4 which has been postulated to have the trifunctional activity mention hereabove) has been shown to possess a dehydratase domain that can catalyze the conversion of UDP-D-glucose into the reaction intermediate UDP-4-dehydro-6-deoxy-D-glucose; the enzyme could not however be fully expressed in E. coli [PMID 16766693].

Steps:
1. UDP-α-D-glucose => H2O + UDP-4-dehydro-6-deoxy-α-D-glucose (EC 4.2.1.76; UDP-GLUCOSE-46-DEHYDRATASE-RXN)
   enzyme: UDP-glucose 4,6-dehydratase, encoded by SSPON.01G0052050-2P, SSPON.01G0052050-3P, SSPON.01G0052050-1C, SSPON.01G0052050-1P, SSPON.01G0052050-1T, SSPON.06G0019940-1B, SSPON.06G0028350-1C, SSPON.06G0019940-2D
2. UDP-4-dehydro-6-deoxy-α-D-glucose <=> UDP-4-dehydro-β-L-rhamnose (EC 5.1.3; RXN-18332)
   enzyme: UDP-4-dehydro-6-deoxy-alpha-D-glucose 3,5-epimerase, encoded by SSPON.01G0052050-2P, SSPON.01G0052050-3P, SSPON.04G0006320-4D, SSPON.01G0052050-1C, SSPON.01G0052050-1P, SSPON.01G0052050-1T, SSPON.06G0019940-1B, SSPON.06G0028350-1C, SSPON.06G0019940-2D, SSPON.04G0006320-1A, SSPON.04G0006320-2B, SSPON.04G0006320-3C
3. UDP-4-dehydro-β-L-rhamnose + NADPH + H+ => UDP-β-L-rhamnose + NADP+ (EC 1.1.1; RXN-10740)
   enzyme: UDP-4-keto-rhamnose-4-keto-reductase, encoded by SSPON.01G0052050-2P, SSPON.01G0052050-3P, SSPON.04G0006320-4D, SSPON.01G0052050-1C, SSPON.01G0052050-1P, SSPON.01G0052050-1T, SSPON.06G0019940-1B, SSPON.06G0028350-1C, SSPON.06G0019940-2D, SSPON.04G0006320-1A, SSPON.04G0006320-2B, SSPON.04G0006320-3C

Genes (12): SSPON.01G0052050-2P, SSPON.01G0052050-3P, SSPON.01G0052050-1C, SSPON.01G0052050-1P, SSPON.01G0052050-1T, SSPON.06G0019940-1B, SSPON.06G0028350-1C, SSPON.06G0019940-2D, SSPON.04G0006320-4D, SSPON.04G0006320-1A, SSPON.04G0006320-2B, SSPON.04G0006320-3C
